5-phospho-alpha-D-ribose 1-diphosphate biosynthesis in Pontivivens ytuae

Class: Metabolic intermediate biosynthesis. Proteins placed by automatic annotation (unreviewed entries).

Sub-pathway: 5-phospho-alpha-D-ribose 1-diphosphate from D-ribose 5-phosphate (route I)
Step 1 of 1: ribose-phosphate diphosphokinase (EC 2.7.6.1). Genes: prs (I0K15_08825, A0A7S9QEC2)
  D-ribose 5-phosphate + ATP = 5-phospho-alpha-D-ribose 1-diphosphate + AMP + H(+) [RHEA:15609]

Sub-pathway: 5-phospho-alpha-D-ribose 1-diphosphate from D-ribose 5-phosphate (route II)
Step 3 of 3: ribose 1,5-bisphosphate phosphokinase (EC 2.7.4.23). Genes: phnN (I0K15_12260, A0A7S9LNZ8)
  alpha-D-ribose 1,5-bisphosphate + ATP = 5-phospho-alpha-D-ribose 1-diphosphate + ADP [RHEA:20109]

Not placed at a step:
Member: phosphopentomutase (EC 5.4.2.7). Genes: deoB (I0K15_05035, A0A7S9LU12)
  alpha-D-ribose 1-phosphate = D-ribose 5-phosphate [RHEA:18793]
  2-deoxy-alpha-D-ribose 1-phosphate = 2-deoxy-D-ribose 5-phosphate [RHEA:27658]
